One subsystem of EMBL GEMs Listeria booriae FSL A5 0281, a genome-scale metabolic model of Listeria booriae FSL A5 0281: 15 reactions and 13 genes.
The model file names no subsystems; reactions are grouped by the subsystem or pathway that their identifiers have in BiGG, VMH, KEGG or MetaCyc, so a group may be only a fragment of its pathway.

- N2-Acetyl-L-ornithine + 2-Oxoglutarate <=> N-Acetyl-L-glutamate 5-semialdehyde + L-Glutamate in the cytosol. Acetylornithine transaminase (EC 2.6.1.11), encoded by EP57_RS14225.
- N-Acetyl-L-glutamate 5-semialdehyde + NADP+ + Phosphate <=> N-Acetyl-L-glutamyl 5-phosphate + H+ + NADPH in the cytosol. N-acetyl-g-glutamyl-phosphate reductase (EC 1.2.1.38), encoded by argC.
- N-Acetyl-L-glutamate 5-semialdehyde + H2O => Acetate + L-Glutamate 5-semialdehyde in the cytosol. N-acetylornithine deacetylase, no gene assigned.
- L-Glutamate 5-semialdehyde => 1-Pyrroline-5-carboxylate + H+ + H2O in the cytosol. L-glutamate 5-semialdehyde dehydratase (spontaneous), spontaneous (no gene).
- 1-Pyrroline-5-carboxylate + 2 H+ + NADPH => NADP+ + L-Proline in the cytosol. Pyrroline-5-carboxylate reductase (EC 1.5.1.2), encoded by proG.
- Acetyl-CoA + L-Glutamate => N-Acetyl-L-glutamate + CoA + H+ in the cytosol. N-acetylglutamate synthase (EC 2.3.1.1), encoded by argJ.
- N-Acetyl-L-glutamate + ATP => N-Acetyl-L-glutamyl 5-phosphate + ADP in the cytosol. Acetylglutamate kinase (EC 2.7.2.8), encoded by argB.
- ATP + L-Glutamate => ADP + L-Glutamate 5-phosphate in the cytosol. Glutamate 5-kinase (EC 2.7.2.11), encoded by proB.
- L-Glutamate 5-phosphate + H+ + NADPH => L-Glutamate 5-semialdehyde + NADP+ + Phosphate in the cytosol. Glutamate-5-semialdehyde dehydrogenase (EC 1.2.1.41), encoded by EP57_RS07400.
- Agmatine + H2O => Putrescine + Urea in the cytosol. Agmatinase (EC 3.5.3.11), encoded by WP_077916733.1.
- 2-Oxoglutarate + Putrescine => 4-Aminobutanal + L-Glutamate in the cytosol. Putrescine Transaminase (EC 2.6.1.82), no gene assigned.
- 4-Aminobutanal + H2O + NAD+ => 4-Aminobutanoate + 2 H+ + NADH in the cytosol. Aminobutyraldehyde dehydrogenase (EC 1.2.1.3), encoded by EP57_RS11410.
- L-Aspartate + ATP + L-Citrulline => AMP + N(omega)-(L-Arginino)succinate + H+ + Diphosphate in the cytosol. Argininosuccinate synthase (EC 6.3.4.5), encoded by EP57_RS10300.
- N(omega)-(L-Arginino)succinate <=> L-Arginine + Fumarate in the cytosol. Argininosuccinate lyase (EC 4.3.2.1), encoded by argH.
- 2 ATP + L-Glutamine + H2O + Bicarbonate => 2 ADP + Carbamoyl phosphate + L-Glutamate + 2 H+ + Phosphate in the cytosol. Carbamoyl-phosphate synthase (glutamine-hydrolysing) (EC 6.3.5.5), encoded by carB and EP57_RS08040.

Subsystem: Arginine and proline metabolism